Isopentenyl diphosphate biosynthesis via mevalonate pathway in Magnusiomyces paraingens

Class: Isoprenoid biosynthesis. Proteins placed by automatic annotation (unreviewed entries).

Sub-pathway: isopentenyl diphosphate from (R)-mevalonate
Step 1 of 3: mevalonate kinase (EC 2.7.1.36). Genes: SAPINGB_P001959 (A0A5E8BC15)
  (R)-mevalonate + ATP = (R)-5-phosphomevalonate + ADP + H(+) [RHEA:17065]
Step 2 of 3: phosphomevalonate kinase (EC 2.7.4.2). Genes: SAPINGB_P003183 (A0A5E8BPT7)
  (R)-5-phosphomevalonate + ATP = (R)-5-diphosphomevalonate + ADP [RHEA:16341]
Step 3 of 3: diphosphomevalonate decarboxylase (EC 4.1.1.33). Genes: SAPINGB_P003651 (A0A5E8BRB2)
  (R)-5-diphosphomevalonate + ATP = isopentenyl diphosphate + ADP + CO2 + phosphate [RHEA:23732]
